Molybdopterin biosynthesis in Imshaugia aleurites

Class: Cofactor biosynthesis. Proteins placed by automatic annotation (unreviewed entries).

Member: molybdopterin synthase (EC 2.8.1.12). Genes: MOCS2 (IMSHALPRED_007491, A0A8H3ENN5)
  2 [molybdopterin-synthase sulfur-carrier protein]-C-terminal-Gly-aminoethanethioate + cyclic pyranopterin phosphate + H2O = molybdopterin + 2 [molybdopterin-synthase sulfur-carrier protein]-C-terminal Gly-Gly + 2 H(+) [RHEA:26333]
Member: molybdopterin molybdotransferase (EC 2.10.1.1); molybdopterin adenylyltransferase (EC 2.7.7.75). Genes: IMSHALPRED_003795 (A0A8H3IGN5)
  adenylyl-molybdopterin + molybdate = Mo-molybdopterin + AMP + H(+) [RHEA:35047]
  molybdopterin + ATP + H(+) = adenylyl-molybdopterin + diphosphate [RHEA:31331]
Member: molybdopterin-synthase adenylyltransferase (EC 2.7.7.80); molybdopterin synthase sulfurtransferase (EC 2.8.1.11). Genes: UBA4 (IMSHALPRED_009647, A0A8H3G1X3)
  [molybdopterin-synthase sulfur-carrier protein]-C-terminal Gly-Gly + ATP + H(+) = [molybdopterin-synthase sulfur-carrier protein]-C-terminal Gly-Gly-AMP + diphosphate [RHEA:43616]
  [molybdopterin-synthase sulfur-carrier protein]-C-terminal Gly-Gly-AMP + S-sulfanyl-L-cysteinyl-[cysteine desulfurase] + AH2 = [molybdopterin-synthase sulfur-carrier protein]-C-terminal-Gly-aminoethanethioate + L-cysteinyl-[cysteine desulfurase] + A + AMP + 2 H(+) [RHEA:48612]
Member: GTP 3',8-cyclase (EC 4.1.99.22). Genes: IMSHALPRED_004411 (A0A8H3F3R5)
  GTP + AH2 + S-adenosyl-L-methionine = (8S)-3',8-cyclo-7,8-dihydroguanosine 5'-triphosphate + 5'-deoxyadenosine + L-methionine + A + H(+) [RHEA:49576]
Other members. Genes: cnxG (IMSHALPRED_004956, A0A8H3IMB6)
